Gut microbiome atlas model msp_0489: Riboflavin metabolism
Organism: unclassified Blautia (metagenomic species pangenome msp_0489)
11 reactions.
The model file names no subsystems; reactions are grouped by the subsystem or pathway that their identifiers have in BiGG, VMH, KEGG or MetaCyc, so a group may be only a fragment of its pathway.

- 3 H2O + GTP => PPi + Formate + H+ + 2,5-Diamino-6-(5'-phosphoribosylamino)-4-pyrimidineone in the cytosol. GTP 7,8-8,9-dihydrolase (pyrophosphate-forming) (EC 3.5.4.25), no gene assigned.
- H2O + H+ + 2,5-Diamino-6-(5'-phosphoribosylamino)-4-pyrimidineone => NH3 + 5-Amino-6--5-phosphoribosylaminouracil in the cytosol. 2,5-Diamino-6-hydroxy-4-(5-phosphoribosylamino)-pyrimidine (EC 3.5.4.26), no gene assigned.
- NADPH + H+ + 5-Amino-6--5-phosphoribosylaminouracil => NADP + 5-Amino-6--5-phosphoribitylaminouracil in the cytosol. 5-amino-6-(5-phosphoribitylamino)uracil:NADP+ 1'-oxidoreductase (EC 1.1.1.193), no gene assigned.
- H2O + 5-Amino-6--5-phosphoribitylaminouracil => Phosphate + H+ + 4--1-D-Ribitylamino-5-aminouracil in the cytosol. pyrimidine phosphatase (EC 3.1.3.-), no gene assigned.
- 4--1-D-Ribitylamino-5-aminouracil + 3-4-dihydroxy-2-butanone4-phosphate <=> 2 H2O + Phosphate + H+ + 6-7-Dimethyl-8--1-D-ribityllumazine in the cytosol. 6,7-Dimethyl-8-(1-D-ribityl)lumazine:6,7-dimethyl-8-(1-D-ribityl) (EC 2.5.1.9), no gene assigned.
- 2 6-7-Dimethyl-8--1-D-ribityllumazine => Riboflavin + 4--1-D-Ribitylamino-5-aminouracil in the cytosol. 6,7-Dimethyl-8-(1-D-ribityl)lumazine:6,7-dimethyl-8-(1-D-ribityl) (EC 2.5.1.9), no gene assigned.
- ATP + Riboflavin => ADP + FMN in the cytosol. ATP:riboflavin 5'-phosphotransferase (EC 2.7.1.26), no gene assigned.
- AMP + FMN => H2O + FAD in the cytosol. FAD nucleotidohydrolase (EC 3.6.1.9, 3.6.1.18), no gene assigned.
- ATP + FMN => PPi + FAD in the cytosol. ATP:FMN adenylyltransferase (EC 2.7.7.2), no gene assigned.
- H2O + FMN => Phosphate + H+ + Riboflavin in the cytosol. Riboflavin-5-phosphate phosphohydrolase (acid optimum) (EC 3.1.3.2), no gene assigned.
- D-Ribulose5-phosphate => Formate + H+ + 3-4-dihydroxy-2-butanone4-phosphate in the cytosol. 3,4-Dihydroxy-2-butanone 4-phosphate synthase (EC 4.1.99.12), no gene assigned.